A KEGG organism pathway
Organism: Bombus huntii (Hunt bumble bee) (Eukaryotes > Animals > Insects > Hymenoptera)
Derived from the reference map by orthology, which does not show that the pathway is active here.

## Interactions and regulation (reference wiring, genes placed by orthology)
* Key: -> activation, -| inhibition, => induced expression, =| repressed expression, --- binding, -+- dissociation, ..> indirect effect, -/- lost interaction, ... state change.
* Sec13/Sec31 --- Sec23/Sec24CD/Sec24AB; Sar1
* 126863785 [PREB] -> Sar1
* Ero1L -> Pdi group (Pdi, CaBP1, wbl, prtp)
* 126873515 [BCAP31]/126873516 [BCAP31] --- the complex of l(1)G0320 group (l(1)G0320, SsRbeta, Tapdelta, 126863804 [SSR3]) + Sec61alpha/Sec61beta/126866129 [SEC61G]
* Svip -| Gint3 group (Gint3, 126868030 [UBXN1_4], 126872438 [UBXN1_4], 126871984 [NSFL1C]); Npl4
* Svip --- TER94
* Gint3 group --- TER94
* Npl4 --- TER94; Ufd1-like
* PEK -> eIF2alpha (phosphorylation)
* eIF2alpha -> crc
* wfs1 -| Atf6
* Ire1 -> Xbp1
* Ask1 -> 126865238 [MAP2K7]
* 126865238 [MAP2K7] -> bsk

## Genes
* Sec61alpha (126874183): protein transport protein Sec61 subunit alpha [K10956]
* Sec61beta (126864967): protein transport protein Sec61 subunit beta [K09481]
* 126866129: protein transport protein Sec61 subunit gamma [K07342]
* Trp1 (126864992): translocation protein SEC62 [K12275]
* Sec63 (126868489): translocation protein SEC63 homolog [K09540]
* Rpn1 (126865512): dolichyl-diphosphooligosaccharide--protein glycosyltransferase subunit 1 [K12666]
* OstDelta (126866825): dolichyl-diphosphooligosaccharide--protein glycosyltransferase subunit 2 [K12667]
* Dad1 (126874216): dolichyl-diphosphooligosaccharide--protein glycosyltransferase subunit DAD1 [K12668]
* Ost48 (126874657): dolichyl-diphosphooligosaccharide--protein glycosyltransferase 48 kDa subunit [K12670]
* 126871904: dolichyl-diphosphooligosaccharide--protein glycosyltransferase subunit 4 [K00730]
* Stt3A (126863474): dolichyl-diphosphooligosaccharide--protein glycosyltransferase subunit STT3A [K07151; EC 2.4.99.18]
* Stt3B (126871666): dolichyl-diphosphooligosaccharide--protein glycosyltransferase subunit STT3B isoform X1 [K07151; EC 2.4.99.18]
* Ostgamma (126867252): tumor suppressor candidate 3 [K19478]
* 126873261: oligosaccharyltransferase complex subunit OSTC [K26501]
* kud (126865323): transmembrane protein 258 [K26502]
* 126874806: protein KRTCAP2 homolog [K28202]
* GCS1 (126870356): uncharacterized protein LOC126870356 isoform X1 [K01228; EC 3.2.1.106]
* 126874908: kinectin [K14000]
* Sil1 (126869139): nucleotide exchange factor Sil1 isoform X1 [K14001]
* Grp170 (126867030): hypoxia up-regulated protein 1 isoform X1 [K09486]
* Hsc70-3 (126865268): endoplasmic reticulum chaperone BiP isoform X1 [K09490; EC 5.6.1.10]
* shv (126865557): dnaJ homolog shv [K09517]
* 126874413: dnaJ homolog subfamily C member 1-like [K09521]
* P58IPK (126866700): dnaJ homolog subfamily C member 3 [K09523]
* Gp93 (126874647): endoplasmin [K09487]
* GCS2alpha (126869296): neutral alpha-glucosidase AB isoform X1 [K05546; EC 3.2.1.207]
* GCS2beta (126868200): glucosidase 2 subunit beta [K08288]
* 126874777: calnexin-like isoform X1 [K08054]
* ERp60 (126869598): protein disulfide-isomerase A3 [K08056; EC 5.3.4.1]
* Calr (126874596): calreticulin [K08057]
* alpha-Man-Ia (126867884): mannosyl-oligosaccharide 1,2-alpha-mannosidase IA isoform X1 [K01230; EC 3.2.1.113]
* alpha-Man-Ib (126873130): endoplasmic reticulum mannosyl-oligosaccharide 1,2-alpha-mannosidase [K23741; EC 3.2.1.209]
* 126870640: vesicular integral-membrane protein VIP36 [K10082]
* ergic53 (126872534): protein ERGIC-53 isoform X1 [K10080]
* 126863785: prolactin regulatory element-binding protein [K14003]
* Sar1 (126870599): GTP-binding protein SAR1 [K07953; EC 3.6.5.-]
* Sec13 (126872153): protein SEC13 homolog [K14004]
* Sec31 (126865199): protein transport protein Sec31A isoform X1 [K14005]
* Sec23 (126866093): protein transport protein Sec23A isoform X1 [K14006]
* Sec24CD (126871332): protein transport protein Sec24C [K14007]
* Sec24AB (126874236): protein transport protein Sec24B isoform X1 [K14007]
* Uggt (126866249): UDP-glucose:glycoprotein glucosyltransferase isoform X1 [K11718; EC 2.4.1.-]
* Edem1 (126873972): ER degradation-enhancing alpha-mannosidase-like protein 2 [K10085]
* Edem2 (126869266): ER degradation-enhancing alpha-mannosidase-like protein 3 [K10086]
* Pdi (126866953): protein disulfide-isomerase [K09580; EC 5.3.4.1]
* CaBP1 (126867149): protein disulfide-isomerase A6 homolog [K09584; EC 5.3.4.1]
* wbl (126868262): endoplasmic reticulum resident protein 29 [K09586]
* prtp (126875481): thioredoxin domain-containing protein 5 homolog [K13984; EC 5.3.4.1]
* Ero1L (126868630): ero1-like protein isoform X1 [K10950; EC 1.8.4.-]
* 126867548: endoplasmic reticulum lectin 1 isoform X1 [K14008]
* l(1)G0320 (126866302): translocon-associated protein subunit alpha [K13249]
* SsRbeta (126869467): translocon-associated protein subunit beta [K13250]
* 126863804: translocon-associated protein subunit gamma isoform X1 [K13251]
* Tapdelta (126871613): translocon-associated protein subunit delta [K04571]
* 126873515: B-cell receptor-associated protein 31-like [K14009]
* 126873516: B-cell receptor-associated protein 31 isoform X1 [K14009]
* TRAM (126866718): translocating chain-associated membrane protein 1 [K14010]
* Der-1 (126866306): derlin-1 [K11519]
* Der-2 (126874311): derlin-2 [K13989]
* 126868030: UBX domain-containing protein 1 isoform X1 [K24348]
* 126872438: UBX domain-containing protein 4 isoform X1 [K24348]
* Gint3 (126865736): UBX domain-containing protein 6 [K14011]
* 126871984: NSFL1 cofactor p47-like [K14012]
* Svip (126868480): small VCP/p97-interacting protein [K14014]
* TER94 (126864087): transitional endoplasmic reticulum ATPase TER94 [K13525]
* Npl4 (126864018): nuclear protein localization protein 4 homolog [K14015]
* Ufd1-like (126864494): ubiquitin recognition factor in ER-associated degradation protein 1 isoform X1 [K14016]
* Hsc70-4 (126865731): heat shock 70 kDa protein cognate 4 [K03283]
* 126867307: heat shock 70 kDa protein cognate 4-like isoform X1 [K03283]
* Droj2 (126867406): dnaJ homolog subfamily A member 1 [K09502]
* 126872105: dnaJ protein homolog 1-like [K09507]
* 126875447: dnaJ homolog subfamily B member 12 [K09518]
* Csp (126863562): dnaJ homolog subfamily C member 5 [K09525]
* 126869415: heat shock protein 83 [K04079]
* Hsp90 (126871839): heat shock protein 83-like [K04079]
* Hsc70Cb (126868978): heat shock 70 kDa protein 4 isoform X1 [K09485]
* 126867284: BAG family molecular chaperone regulator 2 [K09556]
* 126871227: hsp70-binding protein 1 isoform X1 [K09562]
* 126868714: protein lethal(2)essential for life-like [K09542]
* 126868717: protein lethal(2)essential for life-like [K09542]
* 126868718: protein lethal(2)essential for life-like [K09542]
* 126868719: protein lethal(2)essential for life-like [K09542]
* 126869045: protein lethal(2)essential for life-like [K09542]
* 126869312: protein lethal(2)essential for life-like [K09542]
* Yod1 (126874057): ubiquitin thioesterase OTU1 [K13719; EC 3.1.2.-]
* Plap (126874648): phospholipase A-2-activating protein [K14018]
* Rad23 (126867243): UV excision repair protein RAD23 homolog B-like [K10839]
* Ubqn (126878118): ubiquilin-4 [K04523]
* Pngl (126873655): peptide-N(4)-(N-acetyl-beta- glucosaminyl)asparagine amidase isoform X1 [K01456; EC 3.5.1.52]
* 126863979: ataxin-3-like isoform X1 [K11863; EC 3.4.22.-]
* Ube4B (126863604): ubiquitin conjugation factor E4 B [K10597; EC 2.3.2.27]
* PEK (126864721): eukaryotic translation initiation factor 2-alpha kinase isoform X1 [K08860; EC 2.7.11.1]
* eIF2alpha (126873984): eukaryotic translation initiation factor 2 subunit 1 [K03237]
* crc (126866414): activating transcription factor of chaperone isoform X1 [K04374]
* Atf6 (126864802): cyclic AMP-dependent transcription factor ATF-6 alpha isoform X1 [K09054]
* wfs1 (126870606): wolframin isoform X1 [K14020]
* S1P (126872131): membrane-bound transcription factor site-1 protease isoform X1 [K08653; EC 3.4.21.112]
* S2P (126868418): membrane-bound transcription factor site-2 protease [K07765; EC 3.4.24.85]
* Xbp1 (126871897): X-box-binding protein 1 [K09027]
* Ire1 (126873233): serine/threonine-protein kinase/endoribonuclease IRE1 isoform X1 [K08852; EC 2.7.11.1, 3.1.26.-]
* Ask1 (126870275): mitogen-activated protein kinase kinase kinase 15 isoform X1 [K04426; EC 2.7.11.25]
* 126865238: dual specificity mitogen-activated protein kinase kinase hemipterous-like [K04431; EC 2.7.12.2]
* bsk (126864378): uncharacterized protein LOC126864378 isoform X1 [K04440; EC 2.7.11.24]
* MARCH6 (126873150): E3 ubiquitin-protein ligase MARCHF6 isoform X1 [K10661; EC 2.3.2.27]
* 126867337: ubiquitin-conjugating enzyme E2 J1-like [K10578; EC 2.3.2.23]
* 126874539: ubiquitin-conjugating enzyme E2 J2-like [K04554; EC 2.3.2.23]
* Ube2g1 (126865012): ubiquitin-conjugating enzyme E2 G1 isoform X1 [K10575; EC 2.3.2.23]
* Ubc7 (126870442): ubiquitin-conjugating enzyme E2 G2 isoform X1 [K04555; EC 2.3.2.23]
* sip3 (126871927): E3 ubiquitin-protein ligase synoviolin A [K10601; EC 2.3.2.27]
* 126864657: E3 ubiquitin-protein ligase RNF185-like isoform X1 [K10666; EC 2.3.2.27]
* 126871239: uncharacterized protein LOC126871239 isoform X1 [K14025]
* Hrd3 (126874238): protein sel-1 homolog 1 [K14026]
* 126874178: E3 ubiquitin-protein ligase AMFR-like [K10636; EC 2.3.2.36]
* STUB1 (126870763): E3 ubiquitin-protein ligase CHIP [K09561; EC 2.3.2.27]
* eff (126867409): ubiquitin-conjugating enzyme E2-17 kDa [K06689; EC 2.3.2.23]
* park (126873185): E3 ubiquitin-protein ligase parkin [K04556; EC 2.3.2.31]
* Roc1a (126868869): RING-box protein 1A isoform X1 [K03868; EC 2.3.2.32]
* Cul1 (126873155): cullin-1 [K03347]
* SkpA (126868213): S-phase kinase-associated protein 1 [K03094]
* 126869614: F-box only protein 44-like [K10100]

The pathway described above: Protein processing in endoplasmic reticulum - Bombus huntii (Hunt bumble bee)
KEGG pathway bhun04141
Class: Genetic Information Processing > Folding, sorting and degradation

The endoplasmic reticulum (ER) is a subcellular organelle where proteins are folded with the help of lumenal chaperones. Newly synthesized peptides enter the ER via the sec61 pore and are glycosylated. Correctly folded proteins are packaged into transport vesicles that shuttle them to the Golgi complex. Misfolded proteins are retained within the ER lumen in complex with molecular chaperones. Proteins that are terminally misfolded bind to BiP and are directed toward degradation through the proteasome in a process called ER-associated degradation (ERAD). Accumulation of misfolded proteins in the ER causes ER stress and activates a signaling pathway called the unfolded protein response (UPR). In certain severe situations, however, the protective mechanisms activated by the UPR are not sufficient to restore normal ER function and cells die by apoptosis.
